MapMan bin: Phytohormone action > ethylene > perception and signal transduction > signal modulator (ARGOS)
Species: Physcomitrium patens
Database: MapMan bin assignment (PLAZA 5.0)
Identifier: 11.5.2.4
Parent bin: Phytohormone action > ethylene > perception and signal transduction

Genes assigned to this bin (1):
- Pp3c24_19900
